Siroheme biosynthesis in Polynucleobacter kasalickyi

Class: Porphyrin-containing compound metabolism. Proteins placed by automatic annotation (unreviewed entries).

Other members. Genes: SAMN06296008_10639 (A0A1W1ZNZ4)
